D-alanine biosynthesis in Citrobacter rodentium ICC168

Class: Amino-acid biosynthesis. Proteins placed by automatic annotation (unreviewed entries).

Sub-pathway: D-alanine from L-alanine
Step 1 of 1: alanine racemase (EC 5.1.1.1). Genes: dadX (ROD_18281, D2TM06), alr (ROD_36381, D2TRT4)
  L-alanine = D-alanine [RHEA:20249]
